# Novobiocin biosynthesis - Synechocystis sp. PCC 6803
KEGG pathway syz00401
Organism: Synechocystis sp. PCC 6803 (Prokaryotes > Bacteria > Cyanobacteriota > Synechocystis)
Projected from a reference pathway through KEGG orthologs, so not all of it need apply to this organism.
Class: Metabolism > Biosynthesis of other secondary metabolites

Reactions:
  L-Tyrosine <=> 3-(4-Hydroxyphenyl)pyruvate. L-Tyrosine + 2-Oxoglutarate <=> 3-(4-Hydroxyphenyl)pyruvate + L-Glutamate (R00734, EC 2.6.1.1, 2.6.1.9). Catalysed by aspartate aminotransferase: aspC (MYO_123210); histidinol-phosphate aminotransferase: hisC (MYO_112970).
